IMP biosynthesis via salvage pathway in Mobiluncus porci

Class: Purine metabolism. Proteins placed by automatic annotation (unreviewed entries).

Sub-pathway: IMP from hypoxanthine
Step 1 of 1: hypoxanthine phosphoribosyltransferase (EC 2.4.2.8). Genes: hpt (FYJ63_05310, A0A7K0K2M0)
  IMP + diphosphate = hypoxanthine + 5-phospho-alpha-D-ribose 1-diphosphate [RHEA:17973]
  GMP + diphosphate = guanine + 5-phospho-alpha-D-ribose 1-diphosphate [RHEA:25424]
